# Propanoate metabolism - Anaerolineaceae bacterium oral taxon 439
KEGG pathway abao00640
Organism: Anaerolineaceae bacterium oral taxon 439 (Prokaryotes > Bacteria > Chloroflexota > unclassified Anaerolineaceae)
The steps and any description are KEGG's general ones. This genome's genes are matched to them by orthology.
Class: Metabolism > Carbohydrate metabolism

## Reactions
  Propanoyl-CoA <=> Propionyladenylate. Propionyladenylate + CoA <=> AMP + Propanoyl-CoA (R00926, EC 6.2.1.1). Catalysed by acetyl-CoA synthetase: BEQ56_00165.
  Propionyladenylate <=> Propanoate. ATP + Propanoate <=> Diphosphate + Propionyladenylate (R01354, EC 6.2.1.1). Catalysed by acetyl-CoA synthetase: BEQ56_00165.
  Propanoate <=> Propanoyl-CoA. ATP + Propanoate + CoA <=> ADP + Orthophosphate + Propanoyl-CoA (R00920, EC 6.2.1.13). Catalysed by acetate---CoA ligase (ADP-forming): BEQ56_06445.
  Enzyme N6-(dihydrolipoyl)lysine => Enzyme N6-(lipoyl)lysine. Enzyme N6-(dihydrolipoyl)lysine + NAD+ <=> Enzyme N6-(lipoyl)lysine + NADH + H+ (R07618, EC 1.8.1.4). Catalysed by dihydrolipoyl dehydrogenase: BEQ56_00570.
  Propanoate <=> Propanoyl-CoA. Acetyl-CoA + Propanoate <=> Acetate + Propanoyl-CoA (R00928, EC 2.8.3.1). Catalysed by propionate CoA-transferase: BEQ56_10110.
  Succinate <=> Succinyl-CoA. ATP + Succinate + CoA <=> ADP + Orthophosphate + Succinyl-CoA (R00405, EC 6.2.1.5). Catalysed by succinyl-CoA synthetase alpha subunit: BEQ56_04770; succinyl-CoA synthetase beta subunit: BEQ56_04765.
  2-Hydroxybutanoic acid <=> 2-Oxobutanoate. 2-Hydroxybutanoic acid + NAD+ <=> 2-Oxobutanoate + NADH + H+ (R01000, EC 1.1.1.27). Catalysed by L-lactate dehydrogenase: BEQ56_04810.
  Propane-1,2-diol <=> (S)-Lactaldehyde. Propane-1,2-diol + NAD+ <=> (S)-Lactaldehyde + NADH + H+ (R02257, EC 1.1.1.77). Catalysed by lactaldehyde reductase: BEQ56_06400.
  (S)-Lactate <=> Lactoyl-CoA. Lactoyl-CoA + Propanoate <=> (S)-Lactate + Propanoyl-CoA (R01449, EC 2.8.3.1). Catalysed by propionate CoA-transferase: BEQ56_10110.
